A KEGG organism pathway
Organism: Methylotenera mobilis (Prokaryotes > Bacteria > Betaproteobacteria > Methylotenera)
Derived from the reference map by orthology, which does not show that the pathway is active here.

Genes:
  Mmol_2001: D-alanine/D-alanine ligase [K01921; EC 6.3.2.4]
  Mmol_1180: alanine racemase [K01775; EC 5.1.1.1]
  Mmol_2008: UDP-N-acetylmuramoylalanyl-D-glutamyl-2,6-diaminopimelate/D-alanyl-D-alanyl ligase [K01929; EC 6.3.2.10]
  Mmol_2007: phospho-N-acetylmuramoyl-pentapeptide-transferase [K01000; EC 2.7.8.13]
  Mmol_2004: UDP-N-acetylglucosamine--N-acetylmuramyl-(pentapeptide) pyrophosphoryl-undecaprenol N-acetylglucosamine transferase [K02563; EC 2.4.1.227]

This pathway is Vancomycin resistance - Methylotenera mobilis.
KEGG pathway mmb01502
Class: Human Diseases > Drug resistance: antimicrobial
